Glycerophospholipid metabolism in unclassified Muribaculaceae (metagenomic species pangenome msp_1560)
Subsystem of Gut microbiome atlas model msp_1560, a genome-scale metabolic model of unclassified Muribaculaceae (metagenomic species pangenome msp_1560). It holds 9 reactions.
The model file names no subsystems; reactions are grouped by the subsystem or pathway that their identifiers have in BiGG, VMH, KEGG or MetaCyc, so a group may be only a fragment of its pathway.

- H2O + Glycerophosphocholine -> Glycerol-3-phosphate + Choline in the cytosol. sn-Glycero-3-phosphocholine glycerophosphohydrolase (EC 3.1.4.2, 3.1.4.46), no gene assigned.
- FAD + Glycerol-3-phosphate <-> Glycerone-phosphate + FADH2 in the cytosol. sn-Glycerol-3-phosphate:(acceptor) 2-oxidoreductase (EC 1.1.99.5), no gene assigned.
- NADH + H+ + Glycerone-phosphate -> NAD + Glycerol-3-phosphate in the cytosol. sn-Glycerol-3-phosphate:NAD+ 2-oxidoreductase (EC 1.1.1.8, 1.1.1.94, 1.1.1.261), no gene assigned.
- NADPH + H+ + Glycerone-phosphate -> NADP + Glycerol-3-phosphate in the cytosol. sn-Glycerol-3-phosphate:NADP+ 2-oxidoreductase (EC 1.1.1.261, 1.1.1.94), no gene assigned.
- H2O + Glycerophosphoethanolamine -> Glycerol-3-phosphate + Aminoethanol in the cytosol. sn-Glycero-3-phosphoethanolamine glycerophosphohydrolase (EC 3.1.4.2, 3.1.4.46), no gene assigned.
- CTP + 1,2-diacyl-sn-glycerol 3-phosphate <-> PPi + CDP-diacylglycerol in the cytosol. CTP:phosphatidate cytidyltransferase (EC 2.7.7.41), no gene assigned.
- H+ + ps_BS -> CO2 + Phosphatidylethanolamine in the cytosol. Phsophatidyl-L-serine carboxy-lyase (EC 4.1.1.65), no gene assigned.
- H2O + Phosphatidylethanolamine -> Carboxylic acid + H+ + L-1-Lysophosphatidylethanolamine in the cytosol. Phosphatidylethanolamine 1-acylhydrolase (EC 3.1.1.32), no gene assigned.
- 2 Phosphatidylglycerol <-> Glycerol + Cardiolipin in the cytosol. cardiolipin synthase (EC 2.7.8.-), no gene assigned.